EMBL GEMs Noviherbaspirillum denitrificans TSA40: Exchange and demand reactions
Organism: Noviherbaspirillum denitrificans TSA40
144 reactions.

Boundary reactions, extracellular space, both ways: (S)-Propane-1,2-diol; D-Glucose; H2O; H+; 2-Phosphoglycolate; 3,4-Dihydroxybenzoate; L-Leucine; 3-Methylbutanoic acid; 4-Hydroxybenzoate; L-Alanine; Chloride; 5-Methylthio-D-ribose; Dextrin; Acetaldehyde; Acetate; Phosphate; Ammonium; Adenine; 2-Oxoglutarate; L-Malate; L-Asparagine; D-Alanine; L-Glutamine; L-Serine; L-Threonine; Fe3+; L-Lysine; Ornithine; L-Aspartate; L-Phenylalanine; Arsenite; Arsenate; Potassium; L-Proline; Methanol; Butanesulfonate; Butanesulfonate; Butyrate (n-C4:0); Benzoate; Calcium; 1,5-Diaminopentane; Choline sulfate; Citrate; Magnesium; Mn2+; Co2+; Zinc; Succinate; Formate; Cold adapted KDO(2)-lipid (A); CO2; Cu2+; Cyanate; O2; L-Glutamate; Diacetyl; Decanoate (n-C10:0); D-Lactate; Anode (oxidized); Anode (reduced); Outer Membrane Cytochrome c type oxidized (high potential); Outer Membrane Cytochrome c reduced (high potential); Phosphoethanolamine KDO(2)-lipid (A); D-Galacturonate; Ethanolamine; Ethanesulfonate; Ethanesulfonate; Ethanol; H2; Fe2+; Enterochelin; Fe-enterobactin; D-Fructose; Fumarate; D-Galactonate; Reduced glutathione; D-Glucarate; D-Glucuronate; Glycine betaine; Glycolate; Glycerol; 4-Amino-4-deoxy-L-arabinose modified core oligosaccharide lipid A (G. metallireducens, variant 1); Oxidized glutathione; Hydrogen peroxide; Guanine; Hydrogen sulfide; 3-hydroxycinnamic acid; Hexanesulfonate; 4-Hydroxyphenylacetate; 3-(3-hydroxy-phenyl)propionate; Hypoxanthine; Taurine; Isobutyrate; Isocitrate; L-Isoleucine; Isethionic acid; Isethionate; KDO(2)-lipid IV(A); L-Lactate; Laminaribiose; Laminarin (n=30 repeat units, beta -1,3 glc); D-Malate; Maltopentaose; L-Methionine; L methionine R oxide; Molybdate; Methanesulfonate; Nitrite; Nitrate; Oxaloacetate; Undecaprenyl diphosphate galactose-rhamnose-mannose-abequose-acetyl; Octanoate (n-C8:0); Orotate; Phenylacetic acid; Propionate (n-C3:0); L-Prolinylglycine; Putrescine; P-methyltoluene; Pyruvate; Sulfate; L-Tryptophan; L-Valine; Spermidine; Salmochelin-S4; D-Sorbitol; Shikimate; Sulfite; Sulfur; Sucrose; Sulfoacetate; Sulfoacetate; L-tartrate; Toluene; Thiosulfate; Uracil; Xanthosine.
Boundary reactions, cytosol, leaves the system: 2-Octaprenyl-6-hydroxyphenol; P-Cresol; 4-Hydroxy-benzyl alcohol; 5'-deoxyribose; Bis-molybdopterin guanine dinucleotide; Heme O; Lipoate (protein bound); Siroheme.